Organism: Fragaria vesca
Source: MapMan bin assignment (PLAZA 5.0)

Ribonucleoside-diphosphate reductase heterodimer (3):
FvH4_1g23970, FvH4_4g14370, FvH4_6g53560

Thymidylate synthase (1):
FvH4_2g09370

MapMan bin: Nucleotide metabolism > deoxynucleotides > biosynthesis
Identifier: 6.3.1
Parent bin: Nucleotide metabolism > deoxynucleotides
Child terms with annotated genes: Nucleotide metabolism > deoxynucleotides > biosynthesis > ribonucleoside-diphosphate reductase heterodimer (3); Nucleotide metabolism > deoxynucleotides > biosynthesis > thymidylate synthase (1)
